Lipoprotein lipase (Lpl, UniProt Q06000)

Organism: Rattus norvegicus
EC: 3.1.1.34

Reactions catalysed
TG(16:0/16:0/16:0) + Water => DG(16:0/16:0/0:0) + Palmitic acid

Function
The primary function of this lipase is the hydrolysis of triglycerides of circulating chylomicrons and very low density lipoproteins (VLDL). Binding to heparin sulfate proteogylcans at the cell surface is vital to the function. The apolipoprotein, APOC2, acts as a coactivator of LPL activity in the presence of lipids on the luminal surface of vascular endothelium.